Thiamine diphosphate biosynthesis in Paracoccus aminophilus JCM 7686

Class: Cofactor biosynthesis. Proteins placed by automatic annotation (unreviewed entries).

Member: thiazole synthase (EC 2.8.1.10). Genes: thiG (JCM7686_0111, S5XQ99)
  [ThiS sulfur-carrier protein]-C-terminal-Gly-aminoethanethioate + 2-iminoacetate + 1-deoxy-D-xylulose 5-phosphate = [ThiS sulfur-carrier protein]-C-terminal Gly-Gly + 2-[(2R,5Z)-2-carboxy-4-methylthiazol-5(2H)-ylidene]ethyl phosphate + 2 H2O + H(+) [RHEA:26297]
Member: aminopyrimidine aminohydrolase (EC 3.5.99.2). Genes: JCM7686_0107 (S5Y7B1)
  4-amino-5-aminomethyl-2-methylpyrimidine + H2O = 4-amino-5-hydroxymethyl-2-methylpyrimidine + NH4(+) [RHEA:31799]
  thiamine + H2O = 5-(2-hydroxyethyl)-4-methylthiazole + 4-amino-5-hydroxymethyl-2-methylpyrimidine + H(+) [RHEA:17509]
Other members. Genes: JCM7686_0114 (S5XV58)
